Selenocysteinyl-tRNA(Sec) biosynthesis in Gordonia aichiensis NBRC 108223

Class: Aminoacyl-tRNA biosynthesis. Proteins placed by automatic annotation (unreviewed entries).

Sub-pathway: L-seryl-tRNA(Sec) from L-serine and tRNA(Sec)
Step 1 of 1: serine--tRNA ligase (EC 6.1.1.11). Genes: serS (GOACH_31_00020, L7KSV0)
  tRNA(Ser) + L-serine + ATP = L-seryl-tRNA(Ser) + AMP + diphosphate + H(+) [RHEA:12292]
  tRNA(Sec) + L-serine + ATP = L-seryl-tRNA(Sec) + AMP + diphosphate + H(+) [RHEA:42580]

Sub-pathway: selenocysteinyl-tRNA(Sec) from L-seryl-tRNA(Sec) (bacterial route)
Step 1 of 1: L-seryl-tRNA(Sec) selenium transferase (EC 2.9.1.1). Genes: selA (GOACH_04_05140, L7KHM8)
  L-seryl-tRNA(Sec) + selenophosphate + H(+) = L-selenocysteinyl-tRNA(Sec) + phosphate [RHEA:22728]
